XMP biosynthesis via de novo pathway in Bacteroides fluxus YIT 12057

Class: Purine metabolism. Proteins placed by automatic annotation (unreviewed entries).

Sub-pathway: XMP from IMP
Step 1 of 1: IMP dehydrogenase (EC 1.1.1.205). Genes: guaB (HMPREF9446_02160, F3PTV2)
  IMP + NAD(+) + H2O = XMP + NADH + H(+) [RHEA:11708]
